Dimethylallyl diphosphate biosynthesis in Altererythrobacter ishigakiensis

Class: Isoprenoid biosynthesis. Proteins placed by automatic annotation (unreviewed entries).

Sub-pathway: dimethylallyl diphosphate from (2E)-4-hydroxy-3-methylbutenyl diphosphate
Step 1 of 1: 4-hydroxy-3-methylbut-2-enyl diphosphate reductase (EC 1.17.7.4). Genes: ispH (JN10_1075, A0A562UV04)
  dimethylallyl diphosphate + 2 oxidized [2Fe-2S]-[ferredoxin] + H2O = (2E)-4-hydroxy-3-methylbut-2-enyl diphosphate + 2 reduced [2Fe-2S]-[ferredoxin] + 2 H(+) [RHEA:24825]
  isopentenyl diphosphate + 2 oxidized [2Fe-2S]-[ferredoxin] + H2O = (2E)-4-hydroxy-3-methylbut-2-enyl diphosphate + 2 reduced [2Fe-2S]-[ferredoxin] + 2 H(+) [RHEA:24488]
